A KEGG organism pathway
Organism: Bradyrhizobium sediminis (Prokaryotes > Bacteria > Alphaproteobacteria > Bradyrhizobium)
Projected from a reference pathway through KEGG orthologs, so not all of it need apply to this organism.
Only part of this genome's gene assignments is listed here.

[Reactions]
* 1-Acyl-sn-glycerol 3-phosphate => Phosphatidate. Phosphatidate + CoA <=> 1-Acyl-sn-glycerol 3-phosphate + Acyl-CoA (R02241, EC 2.3.1.51). Catalysed by 1-acyl-sn-glycerol-3-phosphate acyltransferase: KMZ68_04660.
* Glycerol => sn-Glycerol 3-phosphate. ATP + Glycerol <=> ADP + sn-Glycerol 3-phosphate (R00847, EC 2.7.1.30). Catalysed by glycerol kinase: glpK (KMZ68_23650).
* Acyl phosphate + sn-Glycerol 3-phosphate => 1-Acyl-sn-glycerol 3-phosphate. Acyl phosphate + sn-Glycerol 3-phosphate <=> 1-Acyl-sn-glycerol 3-phosphate + Orthophosphate (R12241, EC 2.3.1.275). Catalysed by acyl phosphate:glycerol-3-phosphate acyltransferase: plsY (KMZ68_15865).
* 1,2-Diacyl-sn-glycerol => Phosphatidate. ATP + 1,2-Diacyl-sn-glycerol <=> ADP + Phosphatidate (R02240, EC 2.7.1.107). Catalysed by diacylglycerol kinase (ATP): KMZ68_10775.
* D-Glyceraldehyde <=> D-Glycerate. D-Glyceraldehyde + NAD+ + H2O <=> D-Glycerate + NADH + H+ (R01752, EC 1.2.1.3). Catalysed by aldehyde dehydrogenase (NAD+): KMZ68_09055.
* D-Glycerate => 2-Phospho-D-glycerate. D-Glycerate + ATP <=> 2-Phospho-D-glycerate + ADP (R08572, EC 2.7.1.165). Catalysed by glycerate 2-kinase: KMZ68_23715.
* Acyl-[acyl-carrier protein] => Acyl phosphate. Acyl-[acyl-carrier protein] + Orthophosphate <=> Acyl phosphate + Acyl-carrier protein (R12240, EC 2.3.1.274). Catalysed by phosphate acyltransferase: plsX (KMZ68_15430).

Name of this pathway: Glycerolipid metabolism - Bradyrhizobium sediminis
KEGG pathway bsei00561
Class: Metabolism > Lipid metabolism
